Vesicle trafficking > post-Golgi trafficking > target membrane fusion > membrane fusion complexes > Qb-type SNARE components
Tripterygium wilfordii, MapMan bin assignment (PLAZA 5.0)

Identifier: 22.3.5.1.2
Parent bin: Vesicle trafficking > post-Golgi trafficking > target membrane fusion > membrane fusion complexes
Child terms with annotated genes: Vesicle trafficking > post-Golgi trafficking > target membrane fusion > membrane fusion complexes > Qb-type SNARE components > VTI-group component (2); Vesicle trafficking > post-Golgi trafficking > target membrane fusion > membrane fusion complexes > Qb-type SNARE components > membrin-group component (2); Vesicle trafficking > post-Golgi trafficking > target membrane fusion > membrane fusion complexes > Qb-type SNARE components > GOS-group component (4); Vesicle trafficking > post-Golgi trafficking > target membrane fusion > membrane fusion complexes > Qb-type SNARE components > NPSN-group component (5); Vesicle trafficking > post-Golgi trafficking > target membrane fusion > membrane fusion complexes > Qb-type SNARE components > Sec20-group component (2)

Vesicle trafficking > post-Golgi trafficking > target membrane fusion > membrane fusion complexes > Qb-type SNARE components > VTI-group component (2):
TWI60G1196, TWI75G0336

Vesicle trafficking > post-Golgi trafficking > target membrane fusion > membrane fusion complexes > Qb-type SNARE components > membrin-group component (2):
- TWI38G1198
- TWI38G1994

Vesicle trafficking > post-Golgi trafficking > target membrane fusion > membrane fusion complexes > Qb-type SNARE components > GOS-group component (4):
TWI12G0732, TWI14G0332, TWI59G0055, TWI75G0158

Vesicle trafficking > post-Golgi trafficking > target membrane fusion > membrane fusion complexes > Qb-type SNARE components > NPSN-group component (5):
- TWI15G0917
- TWI15G0945
- TWI53G0604
- TWI60G1277
- TWI81G0135

Vesicle trafficking > post-Golgi trafficking > target membrane fusion > membrane fusion complexes > Qb-type SNARE components > Sec20-group component (2):
TWI09G0526, TWI63G1490
